Organism: Actinomadura darangshiensis. Proteins placed by automatic annotation (unreviewed entries).

Sub-pathway: (S)-tetrahydrodipicolinate from L-aspartate
Step 1 of 4: aspartate kinase (EC 2.7.2.4). Genes: E1293_34135 (A0A4R5AIB3)
  L-aspartate + ATP = 4-phospho-L-aspartate + ADP [RHEA:23776]
Step 2 of 4: aspartate-semialdehyde dehydrogenase (EC 1.2.1.11). Genes: asd (E1293_25520, A0A4R5AWK8), E1293_34125 (A0A4V2YSY0)
  L-aspartate 4-semialdehyde + phosphate + NADP(+) = 4-phospho-L-aspartate + NADPH + H(+) [RHEA:24284]
Step 3 of 4: 4-hydroxy-tetrahydrodipicolinate synthase (EC 4.3.3.7). Genes: dapA (E1293_18175, A0A4R5BAJ8)
  L-aspartate 4-semialdehyde + pyruvate = (2S,4S)-4-hydroxy-2,3,4,5-tetrahydrodipicolinate + H2O + H(+) [RHEA:34171]
Step 4 of 4: 4-hydroxy-tetrahydrodipicolinate reductase (EC 1.17.1.8). Genes: dapB (E1293_16385, A0A4V6PEV6)
  (S)-2,3,4,5-tetrahydrodipicolinate + NAD(+) + H2O = (2S,4S)-4-hydroxy-2,3,4,5-tetrahydrodipicolinate + NADH + H(+) [RHEA:35323]
  (S)-2,3,4,5-tetrahydrodipicolinate + NADP(+) + H2O = (2S,4S)-4-hydroxy-2,3,4,5-tetrahydrodipicolinate + NADPH + H(+) [RHEA:35331]

Sub-pathway: DL-2,6-diaminopimelate from LL-2,6-diaminopimelate
Step 1 of 1: diaminopimelate epimerase (EC 5.1.1.7). Genes: dapF (E1293_02240, A0A4R5BYP3)
  (2S,6S)-2,6-diaminopimelate = meso-2,6-diaminopimelate [RHEA:15393]

Sub-pathway: L-lysine from DL-2,6-diaminopimelate
Step 1 of 1: diaminopimelate decarboxylase (EC 4.1.1.20). Genes: lysA (E1293_05365, A0A4R5BQ93)
  meso-2,6-diaminopimelate + H(+) = L-lysine + CO2 [RHEA:15101]

Pathway: L-lysine biosynthesis via DAP pathway (amino-acid biosynthesis) in Actinomadura darangshiensis.
